# Carbapenem biosynthesis - Deferribacter desulfuricans
KEGG pathway ddf00332
Organism: Deferribacter desulfuricans (Prokaryotes > Bacteria > Deferribacterota > Deferribacter)
Projected from a reference pathway through KEGG orthologs, so not all of it need apply to this organism.
Class: Metabolism > Biosynthesis of other secondary metabolites

Reactions
  L-Glutamate => L-Glutamyl 5-phosphate. ATP + L-Glutamate <=> ADP + L-Glutamyl 5-phosphate (R00239, EC 2.7.2.11). Catalysed by glutamate 5-kinase: proB (DEFDS_1383).
  L-Glutamyl 5-phosphate => L-Glutamate 5-semialdehyde. L-Glutamate 5-semialdehyde + Orthophosphate + NADP+ <=> L-Glutamyl 5-phosphate + NADPH + H+ (R03313, EC 1.2.1.41). Catalysed by glutamate-5-semialdehyde dehydrogenase: proA (DEFDS_1382).
